A KEGG organism pathway
Organism: Penicillium psychrofluorescens (Eukaryotes > Fungi > Ascomycetes > Eurotiomycetes)
Genes are placed on KEGG's reference pathway by orthology. The organism may not use every step.
Only part of this genome's gene assignments is listed here.

## Reactions
- UDP-glucose => UDP-glucuronate. UDP-glucose + H2O + 2 NAD+ <=> UDP-glucuronate + 2 NADH + 2 H+ (R00286, EC 1.1.1.22). Catalysed by UDPglucose 6-dehydrogenase: ugd1 (300786785).
- D-Glucuronate <=> L-Gulonate. L-Gulonate + NADP+ <=> D-Glucuronate + NADPH + H+ (R01481, EC 1.1.1.2). Catalysed by alcohol dehydrogenase (NADP+): PFLUO_LOCUS1790 (300787331), PFLUO_LOCUS3489 (300789218), PFLUO_LOCUS453 (300790375), PFLUO_LOCUS5623 (300791589), PFLUO_LOCUS6143 (300792167), PFLUO_LOCUS7704 (300793901).
- L-Gulonate <=> L-Gulono-1,4-lactone. L-Gulono-1,4-lactone + H2O <=> L-Gulonate (R02933, EC 3.1.1.17). Catalysed by gluconolactonase: PFLUO_LOCUS2295 (300787892), PFLUO_LOCUS8281 (300794542).
- myo-Inositol => D-Glucuronate. myo-Inositol + Oxygen <=> D-Glucuronate + H2O (R01184, EC 1.13.99.1). Catalysed by inositol oxygenase: PFLUO_LOCUS3806 (300789571).
- D-Glucuronolactone <=> D-Glucarate. D-Glucuronolactone + NAD+ + 2 H2O <=> D-Glucarate + NADH + H+ (R02957, EC 1.2.1.3). Catalysed by aldehyde dehydrogenase (NAD+): PFLUO_LOCUS134 (300786831), PFLUO_LOCUS1831 (300787377), PFLUO_LOCUS2202 (300787790), PFLUO_LOCUS3222 (300788923), PFLUO_LOCUS3696 (300789448), PFLUO_LOCUS6773 (300792866), PFLUO_LOCUS7325 (300793480), PFLUO_LOCUS7931 (300794153), PFLUO_LOCUS8245 (300794502), PFLUO_LOCUS9336 (300795714).
- 2,5-Dioxopentanoate <=> 2-Oxoglutarate. 2,5-Dioxopentanoate + NADP+ + H2O <=> 2-Oxoglutarate + NADPH + H+ (R00264, EC 1.2.1.3). Catalysed by aldehyde dehydrogenase (NAD+): PFLUO_LOCUS134, PFLUO_LOCUS1831, PFLUO_LOCUS2202, PFLUO_LOCUS3222, PFLUO_LOCUS3696, PFLUO_LOCUS6773, PFLUO_LOCUS7325, PFLUO_LOCUS7931, PFLUO_LOCUS8245, PFLUO_LOCUS9336.
- D-Arabinono-1,4-lactone => Dehydro-D-arabinono-1,4-lactone. D-Arabinono-1,4-lactone + Oxygen <=> Dehydro-D-arabinono-1,4-lactone + Hydrogen peroxide (R02715, EC 1.1.3.37). Catalysed by D-arabinono-1,4-lactone oxidase: PFLUO_LOCUS1062 (300786523).

Name of this pathway: Ascorbate and aldarate metabolism - Penicillium psychrofluorescens
KEGG pathway ppsf00053
Class: Metabolism > Carbohydrate metabolism
